Target: Xkr4
Organism: Rattus norvegicus (translated from human by orthology)
Identifier: Q5GH59
Protein name: XK-related protein 4

Regulation collected from pathway and interaction resources:
1. Signalling regulators without a cited paper, each activates Xkr4: Casp3 [KEGG]